Pathway: Cationic antimicrobial peptide (CAMP) resistance - Acidaminococcus fermentans
KEGG pathway afn01503
Organism: Acidaminococcus fermentans (Prokaryotes > Bacteria > other Bacillota > Acidaminococcus)
Derived from the reference map by orthology, which does not show that the pathway is active here.
Class: Human Diseases > Drug resistance: antimicrobial

Cationic antimicrobial peptides (CAMPs) play an important role in host defense against microbial infection and are key components of the innate immune response. These are found among all classes of life ranging from prokaryotes to humans. In addition to the natural peptides, thousands of synthetic variants have been produced. CAMPs weaken the integrity of the bacterial inner and outer membranes and subsequently kill bacterial cells. On the other hand, bacteria have developed a number of mechanisms against CAMPs. These resistance mechanisms include decreased affinity to CAMPs by substitution of anionic cell surface constituents with cationic molecules; biosynthesis and crosslinking of cell envelope components; external trapping mechanisms that bind or neutralize the CAMPs by direct secretion of proteins, or the release of CAMPs binding molecules from the host cell surface; membrane efflux pumps; and production of peptidases.

[Interactions and regulation (reference wiring, genes placed by orthology)]
- Acfer_1688 [lpxA] activates KDO2-lipid A.

[Genes]
- Acfer_1125: cell wall hydrolase/autolysin [K01448; EC 3.5.1.28]
- Acfer_1627: N-acetylmuramoyl-L-alanine amidase [K01448; EC 3.5.1.28]
- Acfer_1792: HtrA2 peptidase [K04771; EC 3.4.21.107]
- Acfer_0246: efflux transporter, RND family, MFP subunit [K03585]
- Acfer_1688: acyl-(acyl-carrier-protein)--UDP-N-acetylglucosamine O-acyltransferase [K00677; EC 2.3.1.129]
